Protein homeostasis > ubiquitin-proteasome system > 26S proteasome > 20S core particle > beta-type components > component beta type-1
Solanum lycopersicum, MapMan bin assignment (MapMan store resource 539)

Identifier: 19.2.5.1.2.1
Parent bin: Protein homeostasis > ubiquitin-proteasome system > 26S proteasome > 20S core particle > beta-type components

Genes assigned to this bin (1):
- LOC101256394 (proteasome subunit beta type-6)
